A KEGG organism pathway
Organism: Methylocystis parvus (Prokaryotes > Bacteria > Alphaproteobacteria > Methylocystis)
Genes are placed on KEGG's reference pathway by orthology. The organism may not use every step.
Only part of this genome's gene assignments is listed here.

[Reaction sequence 1]
1. Acetyl-CoA <=> Acetyl phosphate. Acetyl-CoA + Orthophosphate <=> CoA + Acetyl phosphate (R00230, EC 2.3.1.8). Catalysed by phosphate acetyltransferase: F7D14_08835, F7D14_11465.
2. Acetyl phosphate <=> Acetate. ATP + Acetate <=> ADP + Acetyl phosphate (R00315, EC 2.7.2.1). Catalysed by acetate kinase: F7D14_03905, F7D14_08825, F7D14_09860.

[Further reactions]
  L-Glutamate => 2-Oxoglutarate. L-Glutamate + NAD+ + H2O <=> 2-Oxoglutarate + Ammonia + NADH + H+ (R00243, EC 1.4.1.2). Catalysed by glutamate dehydrogenase: F7D14_04385.
  L-Alanine <=> Pyruvate. L-Alanine + NAD+ + H2O <=> Pyruvate + Ammonia + NADH + H+ (R00396, EC 1.4.1.1). Catalysed by alanine dehydrogenase: ald (F7D14_11240).

This pathway is Taurine and hypotaurine metabolism - Methylocystis parvus.
KEGG pathway mpar00430
Class: Metabolism > Metabolism of other amino acids

[Modules complete in this genome]
  Phosphate acetyltransferase-acetate kinase pathway, acetyl-CoA => acetate (M00579)
